A KEGG organism pathway
Organism: Corynebacterium striatum (Prokaryotes > Bacteria > Actinomycetota > Corynebacterium)
Genes are placed on KEGG's reference pathway by orthology. The organism may not use every step.

Reaction sequence 1:
1) D-Fructose 6-phosphate <=> D-Mannose 6-phosphate. D-Mannose 6-phosphate <=> D-Fructose 6-phosphate (R00772, EC 5.3.1.8). Catalysed by mannose-6-phosphate isomerase: CBE89_10195.
2) D-Mannose 6-phosphate <=> D-Mannose 1-phosphate (R01818, EC 5.4.2.8). Catalysed by phosphomannomutase: CBE89_10235.
3) D-Mannose 1-phosphate => GDP-mannose. GTP + D-Mannose 1-phosphate <=> Diphosphate + GDP-mannose (R00885, EC 2.7.7.13). Catalysed by mannose-1-phosphate guanylyltransferase: CBE89_10255.

Further reactions:
  D-Fructose => D-Fructose 6-phosphate. ATP + D-Fructose <=> ADP + D-Fructose 6-phosphate (R00760, EC 2.7.1.4). Catalysed by fructokinase: CBE89_11615.
  D-Fructose 6-phosphate => D-Fructose 1,6-bisphosphate. ATP + D-Fructose 6-phosphate <=> ADP + D-Fructose 1,6-bisphosphate (R00756, EC 2.7.1.11). Catalysed by ATP-dependent phosphofructokinase / diphosphate-dependent phosphofructokinase: CBE89_07955.
  D-Fructose 1,6-bisphosphate => D-Fructose 6-phosphate. D-Fructose 1,6-bisphosphate + H2O <=> D-Fructose 6-phosphate + Orthophosphate (R00762, EC 3.1.3.11). Catalysed by fructose-1,6-bisphosphatase II: CBE89_08895.
  D-Fructose 6-phosphate <=> D-Fructose 1,6-bisphosphate. Diphosphate + D-Fructose 6-phosphate <=> Orthophosphate + D-Fructose 1,6-bisphosphate (R00764, EC 2.7.1.90). Catalysed by ATP-dependent phosphofructokinase / diphosphate-dependent phosphofructokinase: CBE89_07955.
  D-Fructose 1,6-bisphosphate <=> D-Glyceraldehyde 3-phosphate. D-Fructose 1,6-bisphosphate <=> Glycerone phosphate + D-Glyceraldehyde 3-phosphate (R01068, EC 4.1.2.13). Catalysed by fructose-bisphosphate aldolase, class II: CBE89_02465.
  D-Glyceraldehyde 3-phosphate <=> Glycerone phosphate (R01015, EC 5.3.1.1). Catalysed by triosephosphate isomerase (TIM): CBE89_07500.
  D-Fructose 1-phosphate <=> Glycerone phosphate + D-Glyceraldehyde (R02568, EC 4.1.2.13). Catalysed by fructose-bisphosphate aldolase, class II: CBE89_02465.
  D-Fructose 1-phosphate => D-Fructose 1,6-bisphosphate. ATP + D-Fructose 1-phosphate <=> ADP + D-Fructose 1,6-bisphosphate (R13203, EC 2.7.1.56). Catalysed by 1-phosphofructokinase: CBE89_06005.
  D-Fructose => D-Fructose 1-phosphate. Protein N(pi)-phospho-L-histidine + D-Fructose <=> Protein histidine + D-Fructose 1-phosphate (R03232, EC 2.7.1.202). Catalysed by fructose PTS system EIIBC or EIIC component: CBE89_06000.
  D-Mannose => D-Mannose 6-phosphate. Protein N(pi)-phospho-L-histidine + D-Mannose <=> Protein histidine + D-Mannose 6-phosphate (R02630, EC 2.7.1.191). Catalysed by mannose PTS system EIIBCA component: CBE89_10520.
  D-Allose 6-phosphate <=> D-Allulose 6-phosphate (R09030, EC 5.3.1.6). Catalysed by ribose 5-phosphate isomerase B: CBE89_03850.
  Mannitol <=> D-Fructose. Mannitol + NAD+ <=> D-Fructose + NADH + H+ (R00868, EC 1.1.1.67). Catalysed by mannitol 2-dehydrogenase: CBE89_06180.

Name of this pathway: Fructose and mannose metabolism - Corynebacterium striatum
KEGG pathway cstr00051
Class: Metabolism > Carbohydrate metabolism

Modules complete in this genome:
  GDP-Man biosynthesis, Fru-6P => GDP-Man (M01000)
